Organism: Capsella grandiflora
Source: PlantRegMap
Method: promoter motif matches that lie in conserved elements or pass the FunTFBS conservation filter

Targets with a functional binding site (FunTFBS) (48):
Cagra.0897s0083, Cagra.1365s0088, Cagra.5070s0007, Cagra.0110s0005, Cagra.16662s0003, Cagra.2897s0023, Cagra.2235s0008, Cagra.7524s0002, Cagra.2098s0080, Cagra.6372s0001, Cagra.8477s0010, Cagra.1822s0012, Cagra.2733s0003, Cagra.0094s0001, Cagra.2197s0020, Cagra.3957s0007, Cagra.1626s0029, Cagra.0698s0032, Cagra.0887s0011, Cagra.1013s0063, Cagra.1268s0054, Cagra.2897s0024, Cagra.0993s0101, Cagra.1968s0061, Cagra.0402s0002,
Cagra.6777s0007, Cagra.5928s0001, Cagra.1504s0033, Cagra.0448s0054, Cagra.4909s0012, Cagra.1968s0060, Cagra.0894s0014, Cagra.3628s0007, Cagra.1111s0013, Cagra.13578s0002, Cagra.0887s0012, Cagra.4031s0006, Cagra.3598s0019, Cagra.2027s0008, Cagra.9217s0030, Cagra.5557s0006, Cagra.26283s0004, Cagra.1671s0063, Cagra.7127s0003, Cagra.0993s0058, Cagra.9162s0003, Cagra.2310s0019, Cagra.2369s0001

Targets with a motif in a conserved element (209):
Cagra.2026s0002, Cagra.2654s0005, Cagra.3380s0002, Cagra.0891s0030, Cagra.0605s0061, Cagra.0434s0059, Cagra.0792s0005, Cagra.3812s0004, Cagra.4348s0003, Cagra.0664s0045, Cagra.1889s0016, Cagra.0094s0026, Cagra.0686s0058, Cagra.5647s0062, Cagra.9281s0001, Cagra.0686s0073, Cagra.0402s0048, Cagra.2238s0074, Cagra.2248s0001, Cagra.4031s0045, Cagra.7354s0008, Cagra.1681s0063, Cagra.0562s0044, Cagra.1822s0069, Cagra.0417s0002,
Cagra.0007s0086, Cagra.0483s0087, Cagra.5249s0029, Cagra.0454s0015, Cagra.2236s0029, Cagra.1658s0012, Cagra.1390s0004, Cagra.0906s0017, Cagra.16435s0021, Cagra.0487s0002, Cagra.1225s0020, Cagra.2641s0001, Cagra.3812s0005, Cagra.1189s0011, Cagra.1427s0002, Cagra.0004s0005, Cagra.3957s0004, Cagra.14503s0003, Cagra.4003s0036, Cagra.0839s0009, Cagra.1968s0009, Cagra.3356s0057, Cagra.2692s0040, Cagra.0926s0040, Cagra.0888s0023,
Cagra.2374s0013, Cagra.6622s0007, Cagra.0917s0070, Cagra.2374s0062, Cagra.0447s0003, Cagra.13237s0003, Cagra.0993s0083, Cagra.0914s0007, Cagra.0894s0013, Cagra.8632s0007, Cagra.0202s0045, Cagra.3802s0007, Cagra.2374s0043, Cagra.1443s0015, Cagra.0736s0027, Cagra.0551s0010, Cagra.2897s0026, Cagra.1398s0007, Cagra.0993s0021, Cagra.1968s0111, Cagra.1822s0036, Cagra.1968s0005, Cagra.2310s0014, Cagra.12113s0009, Cagra.1954s0020,
Cagra.3841s0001, Cagra.1111s0032, Cagra.3527s0012, Cagra.2961s0038, Cagra.1742s0009, Cagra.1443s0016, Cagra.1225s0058, Cagra.1695s0017, Cagra.11928s0001, Cagra.1725s0132, Cagra.0608s0006, Cagra.2935s0015, Cagra.20943s0006, Cagra.0027s0003, Cagra.0068s0013, Cagra.7053s0002, Cagra.1249s0007, Cagra.0096s0061, Cagra.0683s0002, Cagra.0448s0023, Cagra.12113s0004, Cagra.0834s0051, Cagra.1742s0001, Cagra.14982s0009, Cagra.0792s0004,
Cagra.0824s0042, Cagra.0701s0007, Cagra.1062s0003, Cagra.3501s0129, Cagra.1961s0036, Cagra.0926s0095, Cagra.0003s0034, Cagra.1232s0017, Cagra.5742s0004, Cagra.2407s0007, Cagra.1195s0015, Cagra.0114s0013, Cagra.0993s0001, Cagra.4082s0025, Cagra.0925s0039, Cagra.8287s0001, Cagra.4247s0004, Cagra.0487s0020, Cagra.6942s0003, Cagra.1398s0008, Cagra.0605s0062, Cagra.1060s0002, Cagra.2350s0065, Cagra.3474s0001, Cagra.3628s0014,
Cagra.2774s0005, Cagra.0352s0011, Cagra.0417s0014, Cagra.6296s0002, Cagra.6624s0008, Cagra.1671s0370, Cagra.2310s0018, Cagra.0914s0006, Cagra.2897s0025, Cagra.2516s0024, Cagra.4003s0014, Cagra.2519s0059, Cagra.0133s0029, Cagra.0086s0052, Cagra.6254s0046, Cagra.1036s0068, Cagra.1671s0028, Cagra.1062s0011, Cagra.1194s0054, Cagra.0612s0054, Cagra.2826s0006, Cagra.0534s0004, Cagra.0551s0052, Cagra.0202s0029, Cagra.1113s0007,
Cagra.2675s0011, Cagra.1671s0371, Cagra.2238s0066, Cagra.10962s0002, Cagra.4006s0006, Cagra.0622s0005, Cagra.5346s0001, Cagra.7458s0001, Cagra.1365s0115, Cagra.5647s0018, Cagra.0495s0077, Cagra.0154s0005, Cagra.4082s0024, Cagra.1150s0033, Cagra.12398s0006, Cagra.0931s0001, Cagra.4003s0039, Cagra.0316s0046, Cagra.13365s0001, Cagra.1561s0026, Cagra.2848s0041, Cagra.0684s0016, Cagra.2438s0022, Cagra.6296s0011, Cagra.4205s0012,
Cagra.0026s0038, Cagra.0664s0042, Cagra.10726s0017, Cagra.4306s0014, Cagra.6254s0044, Cagra.0605s0019, Cagra.1383s0054, Cagra.0926s0030, Cagra.6777s0028, Cagra.1655s0062, Cagra.13170s0009, Cagra.2230s0005, Cagra.2117s0034, Cagra.7242s0006, Cagra.0925s0072, Cagra.9568s0001, Cagra.4909s0027, Cagra.1912s0015, Cagra.2564s0016, Cagra.4137s0007, Cagra.3501s0064, Cagra.0402s0035, Cagra.0239s0061, Cagra.2519s0044, Cagra.1085s0049,
Cagra.2104s0019, Cagra.0316s0007, Cagra.3598s0005, Cagra.0004s0001, Cagra.18132s0001, Cagra.1157s0008, Cagra.1189s0052, Cagra.0154s0019, Cagra.4395s0092

Regulon: Cagra.10427s0040 targets
